EMBL GEMs Streptomyces violens NRRL ISP 5597, a genome-scale metabolic model of Streptomyces violens NRRL ISP 5597: subsystems with one or two reactions
The model file names no subsystems; reactions are grouped by the subsystem or pathway that their identifiers have in BiGG, VMH, KEGG or MetaCyc, so a group may be only a fragment of its pathway.

1. 3-oxoadipyl-CoA thiolase, EC 2.3.1.174
   CoA + 3-Oxoadipyl-CoA => Acetyl-CoA + Succinyl-CoA  (cytosol)
   Genes: WP_030249236.1 or WP_030253356.1 or WP_030253417.1
Subsystem: Benzoate degradation

1. 4-Aminobutyraldehyde:NAD+ oxidoreductase, EC 1.2.1.3
   4-Aminobutanal + H2O + NADP+ => 4-Aminobutanoate + 2 H+ + NADPH  (cytosol)
   Genes: WP_030252878.1
Subsystem: Urea cycle and metabolism of amino groups

1. Phosphoacetylglucosamine mutase, EC 5.4.2.3
   N-Acetyl-D-glucosamine 6-phosphate <=> N-Acetyl-D-glucosamine 1-phosphate  (cytosol)
   Genes: WP_030262893.1
Subsystem: Aminosugars metabolism

1. Adenylate kinase (d form)
   DAMP + DATP <=> 2 DADP  (cytosol)
   Genes: WP_030262847.1
2. Sulfate adenylyltransferase, EC 2.7.7.4
   ATP + H+ + Sulfate => Adenosine 5'-phosphosulfate + Diphosphate  (cytosol)
   Genes: WP_030252472.1 and WP_051830809.1
Subsystem: Nucleotides

1. Adenosine kinase
   Adenosine + GTP => AMP + GDP + H+  (cytosol)
   Genes: WP_030256730.1
2. Adenosine kinase
   Adenosine + DGTP => AMP + DGDP + H+  (cytosol)
   Genes: WP_030256730.1
Subsystem: Purine synthesis

1. Acetamide transport, extracellular
   Acetamide [extracellular space] <=> Acetamide [cytosol]
Subsystem: Transport of unknown mechanism

1. 4 amino 5 hydroxymethyl 2 methylpyrimidine synthetase
   5-amino-1-(5-phospho-D-ribosyl)imidazole + 2 H+ => 4-Amino-5-hydroxymethyl-2-methylpyrimidine + Glycolaldehyde + Phosphate  (cytosol)
   Genes: WP_030259606.1
Subsystem: Thiamine metabolism

1. 4 amino 5 hydroxymethyl 2 methylpyrimidine synthetase
   5-amino-1-(5-phospho-D-ribosyl)imidazole + H2O => 4-Amino-5-hydroxymethyl-2-methylpyrimidine + Glycolaldehyde + 0.5 O2 + Phosphate  (cytosol)
   Genes: WP_030259606.1
2. Biotin synthase, EC 2.8.1.6
   Dethiobiotin + 2 Sulfur => Biotin + H+ + Hydrogen sulfide  (cytosol)
   Genes: WP_030263531.1
Subsystem: Coenzymes and prosthetic groups

1. Phosphoribosylaminoimidazole carboxylase, EC 4.1.1.21
   5-amino-1-(5-phospho-D-ribosyl)imidazole + CO2 <=> 5-amino-1-(5-phospho-D-ribosyl)imidazole-4-carboxylate + H+  (cytosol)
   Genes: (WP_030265958.1 and WP_078601073.1) or (WP_030266036.1 and WP_078601073.1)
Subsystem: IMP Biosynthesis

1. Allantoin transport in via proton symport
   Allantoin [extracellular space] + H+ [extracellular space] <=> Allantoin [cytosol] + H+ [cytosol]
   Genes: WP_030265062.1 or WP_051830841.1
2. Nucleoside diphosphate kinase  ATPIDP, EC 2.7.4.6
   ATP + IDP => ADP + ITP  (cytosol)
   Genes: WP_030249661.1
Subsystem: Purine metabolism

1. S-adenosylmethione:2-demthylmenaquinone methyltransferase (menaquinone 8)
   2-Demethylmenaquinone 8 + S-Adenosyl-L-methionine + H+ => S-Adenosyl-L-homocysteine + Menaquinol 8  (cytosol)
   Genes: WP_030262560.1
Subsystem: Ubiquinone Biosynthesis

1. Betaine-aldehyde dehydrogenase, EC 1.2.1.8
   Betaine aldehyde + H2O + NAD+ => Glycine betaine + 2 H+ + NADH  (cytosol)
   Genes: WP_030257509.1 or WP_078600329.1
2. Glycine-cleavage complex, EC 1.4.4.2
   Glycine + H+ + Lipoylprotein => CO2 + S Aminomethyldihydrolipoylprotein  (cytosol)
   Genes: WP_030263891.1
Subsystem: Glycine, serine and threonine metabolism

1. Betaine-aldehyde dehydrogenase, EC 1.2.1.8
   Betaine aldehyde + H2O + NADP+ => Glycine betaine + 2 H+ + NADPH  (cytosol)
   Genes: WP_030257509.1 or WP_078600329.1
2. CHOLINE-SULFATASE-RXN, EC 3.1.6.6
   H2O + Choline sulfate => Choline + H+ + Sulfate  (cytosol)
   Genes: WP_037959300.1
Subsystem: Alternate Carbon and Nitrogen source, Amines and Polyamines Metabolism

1. Beta-glucosidase, EC 3.2.1.74
   H2O + Cellobiose => 2 D-Glucose  (cytosol)
   Genes: WP_030255394.1 or WP_078600307.1
2. Alpha glucosidase, EC 3.2.1.20
   H2O + Maltose => 2 D-Glucose  (cytosol)
   Genes: WP_030250678.1
Subsystem: Starch and sucrose metabolism

1. Choline sulfate ABC transporter
   ATP [cytosol] + H2O [cytosol] + Choline sulfate [periplasm] => ADP [cytosol] + H+ [cytosol] + Phosphate [cytosol] + Choline sulfate [cytosol]
   Genes: WP_030250308.1 and WP_030250313.1 and WP_051831427.1
Subsystem: Transport, ABC system

1. DCTP deaminase, EC 3.5.4.13
   CTP + H+ + H2O => Ammonium + UTP  (cytosol)
   Genes: WP_030259148.1
2. Thymidylate synthase (FAD dependent), EC 2.1.1.148
   DUMP + H+ + 5,10-Methylenetetrahydrofolate + NADPH => DTMP + NADP+ + 5,6,7,8-Tetrahydrofolate  (cytosol)
   Genes: WP_030266328.1
Subsystem: Pyrimidine metabolism

1. Dihydroneopterin aldolase
   Dihydroneopterin => Glycolaldehyde + 2 Amino 4 hydroxy 6 hydroxymethyl 7 8 dihydropteridine  (cytosol)
   Genes: WP_030260356.1
2. PABB, EC 2.6.1.85
   Chorismate + Ammonium => 4-amino-4-deoxychorismate + H2O  (cytosol)
   Genes: WP_051830541.1
Subsystem: Folate biosynthesis

1. DHORD3, EC 1.3.3.1
   (S)-Dihydroorotate + Menaquinone 6 <=> Orotate + Menaquinol 6  (cytosol)
   Genes: WP_030251576.1
Subsystem: UTP/CTP de novo Synthesis

1. 1,2-Dihydroxy-1,2-dihydrophenylacetyl-CoA Hydratase/Isomerase/Ketothiolase complex
   CoA + 2 H2O + 1,2-Dihydroxy-1,2-dihydrophenylacetyl-CoA => (3S)-3-Hydroxyadipyl-CoA + Acetyl-CoA + H+ + H2  (cytosol)
   Genes: WP_030249236.1 and WP_030250854.1 and WP_051831580.1
Subsystem: Phenylacetyl-CoA pathway

1. GTP cyclohydrolase II
   GTP + 3 H2O => Formate + 2 H+ + Diphosphate + 2 5 Diamino 6 hydroxy 4 5 phosphoribosylamino pyrimidine  (cytosol)
   Genes: WP_030251470.1
2. Diaminohydroxyphosphoribosylaminopyrimidine deaminase
   H+ + H2O + 2 5 Diamino 6 hydroxy 4 5 phosphoribosylamino pyrimidine => 5-Amino-6-(5'-phosphoribosylamino)uracil + Ammonium  (cytosol)
   Genes: WP_030251478.1
Subsystem: Riboflavin metabolism

1. Formate dehydrogenase, EC 1.2.1.2
   Formate + NAD+ => CO2 + NADH  (cytosol)
   Genes: WP_030256227.1 and WP_030265697.1
Subsystem: Methane metabolism

1. Flavodoxin reductase (NADPH)
   2 Flavodoxin semi oxidized + NADPH => 2 Flavodoxin reduced + H+ + NADP+  (cytosol)
Subsystem: Iron uptake and metabolism

1. FRDO, EC 1.18.1.2
   NADP+ + Reduced ferredoxin <=> H+ + NADPH + Oxidized ferredoxin  (cytosol)
   Genes: WP_030262664.1 and WP_030262667.1
Subsystem: Respiratory chain

1. Glycine cleavage complex, EC 2.1.2.10
   5,6,7,8-Tetrahydrofolate + S Aminomethyldihydrolipoylprotein => 5,10-Methylenetetrahydrofolate + Ammonium + Dihydrolipolprotein  (cytosol)
   Genes: WP_051831348.1
Subsystem: One carbon pool by folate

1. Glucan hydrolysis by beta-1,4- and beta-1,3 glucosidase
   3 H2O + Beta-1,3/1,4-glucan (Barley, n=4, Glc beta1->3,4 Glc) => 4 D-Glucose  (cytosol)
   Genes: WP_030255394.1 or WP_030255431.1 or WP_078600307.1
2. Glucan hydrolysis by beta-1,4- and beta-1,3 glucosidase
   5 H2O + Beta-1,3/1,4-glucan (Barley, n=6, Glc beta1->3,4 Glc) => 6 D-Glucose  (cytosol)
   Genes: WP_030255394.1 or WP_030255431.1 or WP_078600307.1
Subsystem: Glucan Metabolism

1. Glutathione peridoxase, EC 1.11.1.9
   2 Reduced glutathione + Hydrogen peroxide => Oxidized glutathione + 2 H2O  (cytosol)
   Genes: WP_078600281.1
2. 5-Oxoproline amidohydrolase (ATP-hydrolysing) (ir), EC 3.5.2.9
   ATP + 2 H2O + 5-Oxoproline => ADP + L-Glutamate + H+ + Phosphate  (cytosol)
   Genes: WP_030250644.1
Subsystem: Glutathione metabolism

1. Hydroxymethylglutaryl-CoA lyase, EC 4.1.3.4
   Hydroxymethylglutaryl CoA => Acetoacetate + Acetyl-CoA  (cytosol)
   Genes: WP_030250034.1
Subsystem: Terpenoid backbone biosynthesis

1. Isocitrate dehydrogenase (NAD), EC 1.1.1.41
   Isocitrate + NAD+ <=> 2-Oxoglutarate + CO2 + NADH  (cytosol)
   Genes: WP_037958620.1
Subsystem: Citrate cycle (TCA cycle)

1. Isocitrate transport inout via proton symport
   H+ [extracellular space] + Isocitrate [extracellular space] <=> H+ [cytosol] + Isocitrate [cytosol]
   Genes: WP_030252214.1
Subsystem: ICIT transport

1. Potassium transport out via proton antiport
   Potassium [cytosol] + H+ [extracellular space] => H+ [cytosol] + Potassium [extracellular space]
   Genes: WP_030261724.1
2. Nitrite transport, extracellular
   Nitrite [cytosol] => Nitrite [extracellular space]
   Genes: WP_030250371.1
Subsystem: Channel-type facilitator

1. Laminaribiase
   H2O + Laminaribiose => 2 D-Glucose  (cytosol)
   Genes: WP_030255394.1 or WP_078600307.1
2. Laminarinase (extracellular)
   14 H2O + Laminarin (n=30 repeat units, beta -1,3 glc) => 15 Laminaribiose  (extracellular space)
   Genes: WP_030255431.1
Subsystem: Laminarine Metabolism

1. Mehler reaction, EC 1.6.3.2
   H+ + NADPH + 0.5 O2 => H2O + NADP+  (cytosol)
   Genes: WP_030257274.1 or WP_051831516.1
Subsystem: Photosynthesis

1. Myo Inositol 1 phosphate synthase, EC 5.5.1.4
   D-Glucose 6-phosphate => 1D-myo-Inositol 1-phosphate  (cytosol)
   Genes: WP_030259481.1 or WP_051831743.1
Subsystem: Inositol phosphate metabolism

1. Methylmalonate-semialdehyde dehydrogenase (malonic semialdehyde), EC 1.2.1.27
   CoA + Malonate semialdehyde + NAD+ => Acetyl-CoA + CO2 + NADH  (cytosol)
   Genes: WP_030249909.1
Subsystem: Inositol Metabolism

1. Mannitol dehydrogenase (fructose), EC 1.1.1.67
   NAD+ + D-Mannitol => D-Fructose + H+ + NADH  (cytosol)
   Genes: WP_030264425.1
2. Mannitol dehydrogenase, EC 1.1.1.255
   NAD+ + D-Mannitol <=> H+ + D-Mannose + NADH  (cytosol)
   Genes: WP_030264425.1
Subsystem: Mannitol Metabolism

1. MOTS
   Maltoheptaose => Maltooligosyltrehalose  (cytosol)
   Genes: WP_030252407.1
2. MOTH
   H2O + Maltooligosyltrehalose => Maltopentaose + Trehalose  (cytosol)
   Genes: WP_030252401.1
Subsystem: Sugar Metabolism

1. Nicotinate-mononucleotide adenylyltransferase, EC 6.3.5.1
   ATP + Deamino-NAD+ + L-Glutamine + H2O => AMP + L-Glutamate + H+ + NAD+ + Diphosphate  (cytosol)
   Genes: WP_030256931.1 or WP_030258264.1
2. Nicotinamide ribonucleotide phosphohydrolase, EC 3.1.3.5
   H2O + NMN => Phosphate + N Ribosylnicotinamide C11H15N2O5  (cytosol)
Subsystem: NAD Metabolism

1. NAPRTase, EC 2.4.2.11
   H+ + Nicotinate + 5-Phospho-alpha-D-ribose 1-diphosphate => Nicotinate D-ribonucleotide + Diphosphate  (cytosol)
   Genes: WP_030250261.1
Subsystem: Nicotinate and nicotinamide metabolism

1. Ammomnium proton dissociation
   H+ + Ammonia <=> Ammonium  (cytosol)
   Genes: none (spontaneous)
Subsystem: Other

1. Nucleoside-triphosphatase (ATP), EC 3.6.4.9
   ATP + H2O => ADP + H+ + Phosphate  (cytosol)
   Genes: WP_030252043.1 or WP_030259125.1 or WP_030264244.1 or WP_051830889.1
2. ATP maintenance requirement, EC 3.6.1.15, 3.6.1.3, 3.6.1.5
   ATP + H2O => ADP + H+ + Phosphate  (cytosol)
   Genes: none (spontaneous)
Subsystem: Biomass and maintenance functions

1. NTRARz
   Nitrate + Reduced thioredoxin => H2O + Nitrite + Oxidized thioredoxin  (cytosol)
   Genes: WP_030265371.1
Subsystem: Nitrite metabolism

1. Oxalate decarboxylase, EC 4.1.1.2
   H+ + Oxalate => CO2 + Formate  (cytosol)
   Genes: WP_030257114.1
Subsystem: Photorespiration/Glyoxylate Degredation

1. Pyruvate dehydrogenase (lipoamide), EC 1.2.4.1
   H+ + Pyruvate + Lipoamide => CO2 + S-Acetyldihydrolipoamide  (cytosol)
   Genes: WP_030252750.1 or (WP_030259258.1 and WP_030259261.1)
2. Pyruvate dehydrogenase (dihydrolipoamide) reversible, EC 2.3.1.12
   CoA + S-Acetyldihydrolipoamide <=> Acetyl-CoA + Dihydrolipoamide  (cytosol)
Subsystem: Gluconeogenesis

1. Phenylacetyl-CoA oxygenase/reductase
   H2 + O2 + Phenylacetyl-CoA => 1,2-Dihydroxy-1,2-dihydrophenylacetyl-CoA  (cytosol)
   Genes: WP_030249246.1 and WP_030249249.1 and WP_030249255.1 and WP_051830623.1 and WP_078599693.1
Subsystem: Phenylalanine metabolism

1. Polyphosphate kinase
   ATP + Diphosphate => ADP + Inorganic triphosphate  (cytosol)
   Genes: WP_030254764.1
Subsystem: Respiration

1. 4'-Phosphopantothenate:L-cysteine ligase, EC 6.3.2.5
   D-4'-Phosphopantothenate + ATP + L-Cysteine => N-((R)-4-Phosphopantothenoyl)-L-cysteine + AMP + H+ + Diphosphate  (cytosol)
   Genes: WP_030251565.1
Subsystem: CoA Biosynthesis

1. Pyridoxine oxidase, EC 1.4.3.5
   O2 + Pyridoxine => Hydrogen peroxide + Pyridoxal  (cytosol)
   Genes: WP_030254387.1
Subsystem: Vitamin B6 metabolism

1. Pyridoxal oxidase, EC 1.4.3.5
   2 Hydrogen peroxide + Pyridoxamine => 2 H2O + Ammonium + 0.5 O2 + Pyridoxal  (cytosol)
   Genes: WP_030254387.1
Subsystem: Pyridoxine Metabolism

1. Raffinose hydrolase, EC 3.2.1.26
   H2O + Raffinose => D-Fructose + Melibiose  (periplasm)
Subsystem: Alternate Carbon source

1. D sorbitol transport in via proton symport
   H+ [extracellular space] + D-Sorbitol [extracellular space] => H+ [cytosol] + D-Sorbitol [cytosol]
Subsystem: Secondary transporters

1. SHCHCS
   Isochorismate + Succinic semialdehyde => 2-Succinyl-6-hydroxy-2,4-cyclohexadiene-1-carboxylate + Pyruvate  (cytosol)
2. SHCHF2
   Fe2+ + Sirohydrochlorin 2 => 2 H+ + Siroheme  (cytosol)
   Genes: WP_030251749.1
Subsystem: Cofactor Metabolism

1. Serine-pyruvate aminotransferase, EC 2.6.1.51
   Pyruvate + L-Serine <=> L-Alanine + Hydroxypyruvate  (cytosol)
   Genes: WP_030259527.1
Subsystem: Alanine, aspartate and glutamate metabolism

1. Succinyl-coA reductase (NADPH), EC 1.2.1.76
   H+ + NADPH + Succinyl-CoA <=> CoA + NADP+ + Succinic semialdehyde  (cytosol)
   Genes: WP_078600247.1
Subsystem: Oxidoreduction of electron transfer metabolites

1. Succinate dehydrogenase cytochrome b
   FADH2 + Ubiquinone => FAD + Ubiquinol  (cytosol)
   Genes: WP_030261387.1
Subsystem: Energy Metabolism

1. Hydrogen peroxide reductase (thioredoxin), EC 1.11.1.16
   Hydrogen peroxide + Reduced thioredoxin => 2 H2O + Oxidized thioredoxin  (cytosol)
   Genes: WP_078600281.1 or (WP_030249222.1 and WP_030250220.1) or (WP_030250220.1 and WP_030258385.1) or (WP_030250220.1 and WP_030259451.1)
Subsystem: Cofactor and Prosthetic Group Metabolism

1. Tryptophan transaminase, EC 2.6.1.27
   2-Oxoglutarate + L-Tryptophan <=> L-Glutamate + Indolepyruvate  (cytosol)
   Genes: WP_030252816.1 or WP_030252922.1 or WP_030253946.1 or WP_030261428.1 or WP_078600731.1
Subsystem: Tryptophan metabolism

1. Urease, EC 3.5.1.5
   2 H+ + H2O + Urea => CO2 + 2 Ammonium  (cytosol)
   Genes: (WP_030257909.1 and WP_030257912.1 and WP_030257914.1) or (WP_030257912.1 and WP_030257914.1 and WP_037959909.1)
Subsystem: UREA CYCLE